Organism: Actinomadura montaniterrae. Proteins placed by automatic annotation (unreviewed entries).

Sub-pathway: 1-deoxy-D-xylulose 5-phosphate from D-glyceraldehyde 3-phosphate and pyruvate
Step 1 of 1: 1-deoxy-D-xylulose-5-phosphate synthase (EC 2.2.1.7). Genes: dxs (F9B16_33635, A0A6L3VP72)
  D-glyceraldehyde 3-phosphate + pyruvate + H(+) = 1-deoxy-D-xylulose 5-phosphate + CO2 [RHEA:12605]

Pathway: 1-deoxy-D-xylulose 5-phosphate biosynthesis (metabolic intermediate biosynthesis) in Actinomadura montaniterrae.
